# Galactose metabolism - Candidatus Planktophila limnetica
KEGG pathway plim00052
Organism: Candidatus Planktophila limnetica (Prokaryotes > Bacteria > Actinomycetota > Planktophila)
Projected from a reference pathway through KEGG orthologs, so not all of it need apply to this organism.
Class: Metabolism > Carbohydrate metabolism

Galactose degradation, Leloir pathway, galactose => alpha-D-glucose-1P (module M00632, partly present):
1. D-Galactose <=> alpha-D-Galactose (R10619, EC 5.1.3.3). Catalysed by aldose 1-epimerase: PHILAsVB114_00610.
2. alpha-D-Galactose => alpha-D-Galactose 1-phosphate. Reaction R01092. No gene is listed for this step.
3. alpha-D-Galactose 1-phosphate + UDP-glucose <=> UDP-alpha-D-galactose + D-Glucose 1-phosphate. UDP-glucose + alpha-D-Galactose 1-phosphate <=> D-Glucose 1-phosphate + UDP-alpha-D-galactose (R00955, EC 2.7.7.12). Catalysed by UDPglucose--hexose-1-phosphate uridylyltransferase: PHILAsVB114_05320.
4. UDP-alpha-D-galactose <=> UDP-glucose. UDP-glucose <=> UDP-alpha-D-galactose (R00291, EC 5.1.3.2). Catalysed by UDP-glucose 4-epimerase: PHILAsVB114_05325.

Further reactions:
- D-Tagatose 6-phosphate <=> D-Tagatose 1,6-bisphosphate. D-Tagatose 6-phosphate + ATP <=> D-Tagatose 1,6-bisphosphate + ADP (R03236, EC 2.7.1.11). Catalysed by ATP-dependent phosphofructokinase / diphosphate-dependent phosphofructokinase: PHILAsVB114_04280.
- alpha-D-Glucose <=> alpha-D-Glucose 6-phosphate. ATP + alpha-D-Glucose <=> ADP + alpha-D-Glucose 6-phosphate (R01786, EC 2.7.1.2). Catalysed by glucokinase: PHILAsVB114_02845.
